Pathway: Galactose metabolism - Acinetobacter gyllenbergii
KEGG pathway agyl00052
Organism: Acinetobacter gyllenbergii (Prokaryotes > Bacteria > other Gammaproteobacteria > Acinetobacter)
The steps and any description are KEGG's general ones. This genome's genes are matched to them by orthology.
Class: Metabolism > Carbohydrate metabolism

## Reactions
UDP-alpha-D-galactose <=> UDP-glucose. UDP-glucose <=> UDP-alpha-D-galactose (R00291, EC 5.1.3.2). Catalysed by UDP-glucose 4-epimerase: galE (FPL18_06555), FPL18_15555.
D-Glucose 1-phosphate <=> UDP-glucose. UTP + D-Glucose 1-phosphate <=> Diphosphate + UDP-glucose (R00289, EC 2.7.7.9). Catalysed by UTP--glucose-1-phosphate uridylyltransferase: galU (FPL18_06570).
D-Glucose 1-phosphate <=> alpha-D-Glucose 6-phosphate (R00959, EC 5.4.2.2). Catalysed by phosphomannomutase / phosphoglucomutase: FPL18_02225.
